Valine, leucine and isoleucine degradation in Francisella halioticida DSM 23729
Subsystem of EMBL GEMs Francisella halioticida DSM 23729, a genome-scale metabolic model of Francisella halioticida DSM 23729. It holds 4 reactions and 2 genes.
The model file names no subsystems; reactions are grouped by the subsystem or pathway that their identifiers have in BiGG, VMH, KEGG or MetaCyc, so a group may be only a fragment of its pathway.

1. 2 Methylprop 2 enoyl CoA  2 Methylbut 2 enoyl CoA, EC 4.2.1.17
   H2O + Trans-2-Methylbut-2-enoyl-CoA <-> (S)-3-Hydroxy-2-methylbutyryl-CoA  (cytosol)

2. 3 hydroxyacyl CoA dehydrogenase  2 Methylacetoacetyl CoA, EC 1.1.1.35
   NAD+ + (S)-3-Hydroxy-2-methylbutyryl-CoA <-> H+ + NADH + 2-Methyl-3-acetoacetyl-CoA  (cytosol)
   Genes: WP_088773024.1

3. 2-Methylacetyl-CoA thiolase, EC 2.3.1.9
   CoA + 2-Methyl-3-acetoacetyl-CoA -> Acetyl-CoA + Propanoyl-CoA  (cytosol)
   Genes: WP_088773025.1

4. 2-oxoisovalerate dehydrogenase (acylating; 3-methyl-2-oxopentanoate), EC 1.2.1.25
   (S)-3-Methyl-2-oxopentanoate + CoA + NAD+ -> CO2 + NADH + 2-Methylbutanoyl-CoA  (cytosol)

Genes: WP_088773024.1, WP_088773025.1